Sulfur metabolism in Streptococcus pleomorphus DSM 20574
Subsystem of AGORA2 Streptococcus pleomorphus DSM 20574, a genome-scale metabolic model of Streptococcus pleomorphus DSM 20574, version 2.01. It holds 3 reactions and 3 genes.

1. Thioredoxin reductase (EC 1.8.1.9) (TRDRr)
   H+ + NADPH + Oxidized thioredoxin <=> NADP+ + Reduced thioredoxin  (cytosol)
   Genes: g.207294.CDS.1653

2. Thiosulfate thiol sulfurtransferase (TSULST)
   2 Reduced glutathione + thiosulfate(2-) <=> Oxidized glutathione + Hydrogen sulfide + Sulfite  (cytosol)
   Genes: g.207294.CDS.1838

3. Sulfite reductase (ferredoxin) (FXXRDO), EC 1.8.7.1
   3 Oxidized ferredoxin + 3 H2O + Hydrogen sulfide <=> 3 Reduced ferredoxin + 2 H+ + Sulfite  (cytosol)
   Genes: g.207294.CDS.1809